# Starch and sucrose metabolism - Rhizobiales bacterium NRL2
KEGG pathway rbm00500
Organism: Rhizobiales bacterium NRL2 (Prokaryotes > Bacteria > Alphaproteobacteria > unclassified Rhizobiales)
Projected from a reference pathway through KEGG orthologs, so not all of it need apply to this organism.
Class: Metabolism > Carbohydrate metabolism

Reactions:
  D-Glucose 1-phosphate => UDP-glucose. UTP + D-Glucose 1-phosphate <=> Diphosphate + UDP-glucose (R00289, EC 2.7.7.9). Catalysed by UTP--glucose-1-phosphate uridylyltransferase: TEF_16290.
  D-Glucose 6-phosphate <=> D-Fructose 6-phosphate (R00771, EC 5.3.1.9). Catalysed by glucose-6-phosphate isomerase: TEF_13685.
  D-Fructose => D-Fructose 6-phosphate. ATP + D-Fructose <=> ADP + D-Fructose 6-phosphate (R00760, EC 2.7.1.4). Catalysed by fructokinase: TEF_07225.
